Pathway: Chlorocyclohexane and chlorobenzene degradation - Novilysobacter avium
KEGG pathway lavi00361
Organism: Novilysobacter avium (Prokaryotes > Bacteria > other Gammaproteobacteria > Novilysobacter)
Genes are placed on KEGG's reference pathway by orthology. The organism may not use every step.
Class: Metabolism > Xenobiotics biodegradation and metabolism

Reactions
- 2,5-Dichloro-carboxymethylenebut-2-en-4-olide => 2,5-Dichloro-4-oxohex-2-enedioate. 2,5-Dichloro-carboxymethylenebut-2-en-4-olide + H2O <=> 2,5-Dichloro-4-oxohex-2-enedioate (R06835, EC 3.1.1.45). Catalysed by carboxymethylenebutenolidase: INQ42_05455, INQ42_08090.
- cis-2-Chloro-4-carboxymethylenebut-2-en-1,4-olide => 2-Chloromaleylacetate. cis-2-Chloro-4-carboxymethylenebut-2-en-1,4-olide + H2O <=> 2-Chloromaleylacetate (R05511, EC 3.1.1.45). Catalysed by carboxymethylenebutenolidase: INQ42_05455, INQ42_08090.
- trans-4-Carboxymethylenebut-2-en-4-olide => 2-Maleylacetate. trans-4-Carboxymethylenebut-2-en-4-olide + H2O <=> 2-Maleylacetate (R06838, EC 3.1.1.45). Catalysed by carboxymethylenebutenolidase: INQ42_05455, INQ42_08090.
- cis-4-Carboxymethylenebut-2-en-4-olide => 2-Maleylacetate. cis-4-Carboxymethylenebut-2-en-4-olide + H2O <=> 2-Maleylacetate (R03893, EC 3.1.1.45). Catalysed by carboxymethylenebutenolidase: INQ42_05455, INQ42_08090.
- Protoanemonin => cis-Acetylacrylate. Protoanemonin + H2O <=> cis-Acetylacrylate (R05510, EC 3.1.1.45). Catalysed by carboxymethylenebutenolidase: INQ42_05455, INQ42_08090.
- 2,3,5-Trichlorodienelactone => 2,3,5-Trichloromaleylacetate. 2,3,5-Trichlorodienelactone + H2O <=> 2,3,5-Trichloromaleylacetate (R09136, EC 3.1.1.45). Catalysed by carboxymethylenebutenolidase: INQ42_05455, INQ42_08090.
